Organism: Glycine max
Source: MapMan bin assignment (PLAZA 5.0)

Genes assigned to this bin (2):
- LOC100788493 (flowering time control protein FY)
- LOC100791889 (flowering time control protein FY)

MapMan bin: RNA processing > RNA 3'-end processing > mRNA polyadenylation > Cleavage and Polyadenylation Specificity Factor (CPSF) complex > component Pfs2/FY
Identifier: 16.3.1.2.7
Parent bin: RNA processing > RNA 3'-end processing > mRNA polyadenylation > Cleavage and Polyadenylation Specificity Factor (CPSF) complex
